Urea degradation in Salinigranum rubrum

Class: Nitrogen metabolism. Proteins placed by automatic annotation (unreviewed entries).

Sub-pathway: CO(2) and NH(3) from urea (urease route)
Step 1 of 1: urease (EC 3.5.1.5). Genes: ureC (C2R22_00190, A0A2I8VED3), ureA (C2R22_00185, A0A2I8VED7)
  urea + 2 H2O + H(+) = hydrogencarbonate + 2 NH4(+) [RHEA:20557]
